A KEGG organism pathway
Organism: Petrimonas sp. IBARAKI (Prokaryotes > Bacteria > Bacteroidota > Petrimonas)
The steps and any description are KEGG's general ones. This genome's genes are matched to them by orthology.
Only part of this genome's gene assignments is listed here.

## Reactions
  L-Tyrosine <=> 3-(4-Hydroxyphenyl)pyruvate. L-Tyrosine + 2-Oxoglutarate <=> 3-(4-Hydroxyphenyl)pyruvate + L-Glutamate (R00734, EC 2.6.1.1, 2.6.1.9). Catalysed by aspartate aminotransferase: PEIBARAKI_4337, PEIBARAKI_5148; histidinol-phosphate aminotransferase: PEIBARAKI_5562.
  L-Tyrosine <=> Phenol. L-Tyrosine + H2O <=> Phenol + Pyruvate + Ammonia (R00728, EC 4.1.99.2). Catalysed by tyrosine phenol-lyase: PEIBARAKI_5473, PEIBARAKI_6464.
  2,4-Dihydroxyhept-2-enedioate => Succinate semialdehyde. Succinate semialdehyde + Pyruvate <=> 2,4-Dihydroxyhept-2-enedioate (R01647, EC 4.1.2.52). Catalysed by 4-hydroxy-2-oxoheptanedioate aldolase: PEIBARAKI_6306.

This pathway is Tyrosine metabolism - Petrimonas sp. IBARAKI.
KEGG pathway pet00350
Class: Metabolism > Amino acid metabolism
